Retinol metabolism in Brugia malayi
Subsystem of Path2Models BMID000000141115, a genome-scale metabolic model of Brugia malayi. It holds 8 reactions and 5 genes.
The model assigns no subsystems; reactions are grouped by the KEGG pathway of their KEGG reaction, so a group may be only a fragment of its pathway. Arrows are two-way because the pipeline did not curate directions.

1. retinol:NAD+ oxidoreductase, EC 1.1.1.1, 1.1.1.105
   H(+) + NADH(2-) + retinal <-> all-trans-retinol + NAD(+)  (intracellular)
   Genes: Bm4674

2. all-trans-13,14-dihydroretinol:acceptor 13,14-oxidoreductas, EC 1.3.99.23
   AH2 + all-trans-retinol <-> all-trans-13,14-dihydroretinol + an oxidized electron acceptor  (intracellular)
   Genes: Bm1

3. Acyl-CoA:retinol O-acyltransferase, EC 2.3.1.76
   all-trans-retinol + acyl-CoA <-> CoA + retinyl ester  (intracellular)
   Genes: Bma-mboa-2

4. Palmitoyl-CoA:retinol O-acyltransferase, EC 2.3.1.76
   all-trans-retinol + palmitoyl-CoA <-> CoA + all-trans-retinyl palmitate  (intracellular)
   Genes: Bma-mboa-2

5. retinyl-palmitate palmitohydrolase, EC 3.1.1.-, 3.1.1.1, 3.1.1.13, 3.1.1.21, 3.1.1.3, 3.1.1.64
   H2O + all-trans-retinyl palmitate <-> H(+) + palmitate + all-trans-retinol  (intracellular)
   Genes: Bm3017

6. retinol: NADP+ oxidoreductase, EC 1.1.1.-, 1.1.1.105, 1.1.1.300
   H(+) + retinal + NADPH <-> all-trans-retinol + NADP(+)  (intracellular)
   Genes: Bm4674

7. Palmitoyl-CoA:retinol O-acyltransferase, EC 2.3.1.76
   11-cis-retinol + palmitoyl-CoA <-> CoA + 11-cis-retinyl palmitate  (intracellular)
   Genes: Bma-mboa-2

8. R02902, EC 2.4.1.17
   UDP + retinoyl glucuronide <-> retinoate + UDP-alpha-D-glucuronate(3-)  (intracellular)
   Genes: Bm17378